Proteasomal Pup-dependent pathway in Nocardia cyriacigeorgica GUH-2

Class: Protein degradation. Proteins placed by automatic annotation (unreviewed entries).

Other members. Genes: pafA (NOCYR_3335, H6QZE1), prcA (NOCYR_3336, H6QZE2), prcB (NOCYR_3337, H6QZE3), pup (NOCYR_3338, H6QZE4)
